AGORA2 Bacillus megaterium DSM319: Urea cycle
Organism: Bacillus megaterium DSM319
8 reactions and 12 genes.

1. N-acetylglutamate synthase, EC 2.3.1.1
   Acetyl-CoA + L-glutamate => N-acetyl-L-glutamate(2-) + CoA + H+  (cytosol)
   Genes: 592022.4.589_19_1.peg or 592022.4.589_19_1.peg
   MetaNetX MNXR30582

2. Acetylornithine deacetylase, reversible, EC 3.5.1.14, 3.5.1.16
   N(2)-acetyl-L-ornithine + H2O <=> Acetate + Ornithine  (cytosol)
   Genes: 592022.4.4058.peg or 592022.4.591.peg
   MetaNetX MNXR30607

3. ornithine carbamoyltransferase, EC 2.1.3.3
   Carbamoyl phosphate + Ornithine <=> L-citrulline + H+ + phosphate  (cytosol)
   Genes: 592022.4.594_21.peg
   MetaNetX MNXR51003

4. Ornithine Decarboxylase, EC 4.1.1.17
   H+ + Ornithine => CO2 + Putrescine  (cytosol)
   Genes: g.2568.peg.3185 or g.2568.peg.1107
   Rhea 22967; KEGG R00670; MetaNetX MNXR102209

5. Spermidine Synthase, EC 2.5.1.16
   S-Adenosylmethioninamine + Putrescine => 5-Methylthioadenosine + H+ + Spermidine  (cytosol)
   Genes: g.2568.peg.4813 or g.2568.peg.4817 or g.2568.peg.2079
   KEGG R01920; MetaNetX MNXR95860

6. N-acetyl-g-glutamyl-phosphate reductase, EC 1.2.1.38
   2-acetamido-5-oxopentanoate + NADP+ + phosphate <=> N-acetyl-L-gamma-glutamyl phosphate(3-) + H+ + NADPH  (cytosol)
   Genes: 592022.4.590.peg
   MetaNetX MNXR571

7. Arginase, EC 3.5.3.1
   L-arginine + H2O => Ornithine + Urea  (cytosol)
   Genes: g.2568.peg.3705 or g.2568.peg.428
   Rhea 20572; KEGG R00551; MetaNetX MNXR95945

8. L-Glutamate 5-Semialdehyde Dehydratase (Spontaneous)
   L-Glutamate 5-semialdehyde => 1-Pyrroline-5-carboxylate + H2O + H+  (cytosol)
   Rhea 28237; KEGG R03314; MetaNetX MNXR99897